Benzoate degradation in Glycine max
Subsystem of Path2Models BMID000000141055, a genome-scale metabolic model of Glycine max. It holds 3 reactions and 7 genes.
The model assigns no subsystems; reactions are grouped by the KEGG pathway of their KEGG reaction, so a group may be only a fragment of its pathway. Arrows are two-way because the pipeline did not curate directions.

reaction | equation | compartment | EC | gene rule | PMID
MNXR1863_i: (S)-3-Hydroxybutanoyl-CoA hydro-lyase | H2O + crotonoyl-CoA(4-) <-> (S)-3-hydroxybutanoyl-CoA(4-) | intracellular | 4.2.1.-, 4.2.1.116, 4.2.1.17, 4.2.1.55 | LOC100777319 or LOC100780325 or LOC100813542 | -
MNXR5688_i: (S)-3-Hydroxybutanoyl-CoA:NADP+ oxidoreductase | H(+) + acetoacetyl-CoA(4-) + NADPH <-> (S)-3-hydroxybutanoyl-CoA(4-) + NADP(+) | intracellular | 1.1.1.157, 1.1.1.35 | LOC100170753 or LOC100777319 or LOC100780325 or LOC100813542 | -
MNXR341_i: Acetyl-CoA:acetyl-CoA C-acetyltransferase | CoA + acetoacetyl-CoA(4-) <-> 2 acetyl-CoA(4-) | intracellular | 2.3.1.16, 2.3.1.9 | LOC100776777 or LOC100780213 or LOC100804647 | -